Organism: Arabidopsis thaliana
Source: MapMan bin assignment (PLAZA 5.0)

PP1-class (9):
TOPP2 TOPP6 TOPP4 TOPP5 TOPP7 TOPP1 TOPP8 TOPP3 TOPP9

PP2A-class complexes (25):
- AT5G28900 (Calcium-binding EF-hand family protein)
- PP2A (serine/threonine protein phosphatase 2A)
- AT1G13460 (Protein phosphatase 2A regulatory B subunit family protein)
- FASS (tonneau 2 (TON2))
- ATB' ALPHA (Protein phosphatase 2A regulatory B subunit family protein)
- AT5G25510 (Protein phosphatase 2A regulatory B subunit family protein)
- AT3G21650 (Protein phosphatase 2A regulatory B subunit family protein)
- ATB BETA (Protein phosphatase 2A, regulatory subunit PR55)
- RCN1 (ARM repeat superfamily protein)
- AT1G03960 (Calcium-binding EF hand family protein)
- PP2AA2 (protein phosphatase 2A subunit A2)
- PP2AA3 (protein phosphatase 2A subunit A3)
- AT3G26020 (Protein phosphatase 2A regulatory B subunit family protein)
- AT1G54450 (Calcium-binding EF-hand family protein)
- B ALPHA (protein phosphatase 2A 55 kDa regulatory subunit B alpha isoform)
- AT3G54930 (Protein phosphatase 2A regulatory B subunit family protein)
- AT5G44090 (Calcium-binding EF-hand family protein)
- ATB' DELTA (serine/threonine protein phosphatase 2A 55 kDa regulatory subunit B prime delta)
- PP2A-3 (protein phosphatase 2A-3)
- PP2A-2 (protein phosphatase 2A-2)
- AT5G28850 (Calcium-binding EF-hand family protein)
- PP2A-1 (protein phosphatase 2A-2)
- ATB' GAMMA (Protein phosphatase 2A regulatory B subunit family protein)
- ATB' BETA (Protein phosphatase 2A regulatory B subunit family protein)
- PP2A-4 (protein phosphatase 2A-4)

PP4-class complex (5):
AT3G06670, AT5G17070, AT5G49390, PPX1, PPX2

PP5-class (1):
- PP5.2 (protein phosphatase 5.2)

PP6-class (2):
FYPP1, FYPP3

PP7-class (3):
- AT1G48120 (serine/threonine-protein phosphatase 7 long form-like protein)
- AT5G10900 (Calcineurin-like metallo-phosphoesterase superfamily protein)
- PP7 (serine/threonine phosphatase 7)

PPKL-class (4):
- BSL1 (BRI1 suppressor 1 (BSU1)-like 1)
- BSL2 (BRI1 suppressor 1 (BSU1)-like 2)
- BSL3 (BRI1 suppressor 1 (BSU1)-like 3)
- BSU1 (Serine/threonine protein phosphatase family protein)

Shewanella-like (2):
SLP1, SLP2

MapMan bin: Protein modification > phosphorylation > protein serine/threonine phosphatase superfamily > PPP Fe-Zn-dependent phosphatase families
Identifier: 18.4.25.1
Parent bin: Protein modification > phosphorylation > protein serine/threonine phosphatase superfamily
Child terms with annotated genes: Protein modification > phosphorylation > protein serine/threonine phosphatase superfamily > PPP Fe-Zn-dependent phosphatase families > PP1-class phosphatase (9); Protein modification > phosphorylation > protein serine/threonine phosphatase superfamily > PPP Fe-Zn-dependent phosphatase families > PP2A-class  phosphatase complexes (25); Protein modification > phosphorylation > protein serine/threonine phosphatase superfamily > PPP Fe-Zn-dependent phosphatase families > PP4-class phosphatase complex (5); Protein modification > phosphorylation > protein serine/threonine phosphatase superfamily > PPP Fe-Zn-dependent phosphatase families > PP5-class phosphatase (1); Protein modification > phosphorylation > protein serine/threonine phosphatase superfamily > PPP Fe-Zn-dependent phosphatase families > PP6-class phosphatase (2); Protein modification > phosphorylation > protein serine/threonine phosphatase superfamily > PPP Fe-Zn-dependent phosphatase families > PP7-class phosphatase (3); Protein modification > phosphorylation > protein serine/threonine phosphatase superfamily > PPP Fe-Zn-dependent phosphatase families > PPKL-class phosphatase (BSU/BSL) (4); Protein modification > phosphorylation > protein serine/threonine phosphatase superfamily > PPP Fe-Zn-dependent phosphatase families > Shewanella-like phosphatase (SLP) (2)
